Pathway: Novobiocin biosynthesis - Paraburkholderia phenoliruptrix
KEGG pathway bpx00401
Organism: Paraburkholderia phenoliruptrix (Prokaryotes > Bacteria > Betaproteobacteria > Paraburkholderia)
Genes are placed on KEGG's reference pathway by orthology. The organism may not use every step.
Class: Metabolism > Biosynthesis of other secondary metabolites

## Reactions
L-Tyrosine <=> 3-(4-Hydroxyphenyl)pyruvate. L-Tyrosine + 2-Oxoglutarate <=> 3-(4-Hydroxyphenyl)pyruvate + L-Glutamate (R00734, EC 2.6.1.1, 2.6.1.57, 2.6.1.9). Catalysed by aspartate aminotransferase: BUPH_05104; histidinol-phosphate aminotransferase: BUPH_06288, BUPH_03208, BUPH_04195, BUPH_08306; aromatic-amino-acid transaminase: BUPH_00268, BUPH_01665.
Prephenate => 3-(4-Hydroxyphenyl)pyruvate. Prephenate + NAD+ <=> 3-(4-Hydroxyphenyl)pyruvate + CO2 + NADH + H+ (R01728, EC 1.3.1.12). Catalysed by prephenate dehydrogenase: BUPH_03207.

## Compounds on the reference map, across all species
L-Tyrosine; L-Proline; Prephenate; 3-(4-Hydroxyphenyl)pyruvate; Coumermycin A1; Novobiocin; Clorobiocin; 3-Dimethylallyl-4-hydroxyphenylpyruvate; 3-Dimethylallyl-4-hydroxymandelic acid; 3-Dimethylallyl-4-hydroxybenzoate; 3-Dimethylallyl-4-hydroxybenzaldehyde; 3-Dimethylallyl-beta-hydroxy-L-tyrosyl-[pcp]; L-Tyrosyl-[pcp]; beta-Hydroxy-L-tyrosyl-[pcp]; beta-Keto-L-tyrosyl-[pcp]; 2-Hydroxy-beta-keto-L-tyrosyl-[pcp]; 3-Amino-4,7-dihydroxycoumarin; 3-Amino-4,7-dihydroxy-8-chlorocoumarin; L-Prolyl-[pcp]; Chlorobiocic acid; Novclobiocin 105; Novclobiocin 104; Novobiocic acid; Demethyldecarbamoylnovobiocin; Decarbamoylnovobiocin; 3-Methylpyrrole-2,4-dicarboxylic acid; Coumermic acid; Coumermycin D; dTDP-5-dimethyl-L-lyxose; Pyrrole-2-carbonyl-[pcp]; 8-Demethylnovobiocic acid; 5-[[(4,7-Dihydroxy-2-oxo-2H-1-benzopyran-3-yl)amino]carbonyl]-4-methyl-1H-pyrrole-3-carboxylate

## Related pathways
Arginine and proline metabolism; Phenylalanine, tyrosine and tryptophan biosynthesis; Polyketide sugar unit biosynthesis
